Organism: Solanum lycopersicum
Source: MapMan bin assignment (MapMan store resource 539)

Genes assigned to this bin (4):
- LOC101256719 (scopoletin glucosyltransferase-like)
- LOC101257511 (scopoletin glucosyltransferase-like)
- LOC101258702 (scopoletin glucosyltransferase-like)
- twi1 (scopoletin glucosyltransferase)

MapMan bin: Secondary metabolism > phenolics > flavonoid biosynthesis > flavonol glycosides > flavonol 3-O-glycosyltransferase
Identifier: 9.2.2.7.1
Parent bin: Secondary metabolism > phenolics > flavonoid biosynthesis > flavonol glycosides
